Organism: Candidatus Accumulibacter adjunctus. Proteins placed by automatic annotation (unreviewed entries).

Sub-pathway: glycine from L-serine
Step 1 of 1: glycine hydroxymethyltransferase (EC 2.1.2.1). Genes: glyA2 (AW08_02130, A0A011NRX8)
  (6R)-5,10-methylene-5,6,7,8-tetrahydrofolate + glycine + H2O = (6S)-5,6,7,8-tetrahydrofolate + L-serine [RHEA:15481]

Pathway: glycine biosynthesis (amino-acid biosynthesis) in Candidatus Accumulibacter adjunctus.
